# Bacterial secretion system - Aggregatibacter actinomycetemcomitans D11S-1
KEGG pathway aat03070
Organism: Aggregatibacter actinomycetemcomitans D11S-1 (Prokaryotes > Bacteria > other Gammaproteobacteria > Aggregatibacter)
Projected from a reference pathway through KEGG orthologs, so not all of it need apply to this organism.
Class: Environmental Information Processing > Membrane transport

Genes
- D11S_1817: hemolysin D [K11003]
- D11S_1818: peptidase C39 [K11004]
- secD (D11S_1807): preprotein translocase subunit SecD [K03072]
- D11S_1808: preprotein translocase subunit SecF [K03074]
- D11S_0056: preprotein translocase subunit SecE [K03073]
- D11S_0824: preprotein translocase subunit SecG [K03075]
- secY (D11S_0567): preprotein translocase subunit SecY [K03076]
- D11S_1806: putative membrane protein [K03210]
- D11S_1967: membrane protein insertase [K03217]
- secA (D11S_0461): preprotein translocase subunit SecA [K03070; EC 7.4.2.8]
- D11S_0157: cell division protein FtsY [K03110]
- D11S_0305: preprotein translocase subunit SecB [K03071]
- D11S_0484: signal recognition particle [K03106; EC 3.6.5.4]
- D11S_0506: preprotein translocase subunit TatA [K03116]
- D11S_0505: preprotein translocase subunit TatB [K03117]
- D11S_0504: twin-arginine protein translocation system subunit TatC [K03118]
- D11S_1903: lytic transglycosylase [K03194]
- D11S_2280: VirB1 [K03194]
- D11S_2319: lytic transglycosylase catalytic [K03194]
- D11S_1904: hypothetical protein [K03197]
- D11S_2281: hypothetical protein [K03197]
- D11S_2318: hypothetical protein [K03197]
- D11S_2283: Cmgb5 [K03200]
- D11S_2357: transport associated protein 4 [K03200]
- D11S_2288: Cmgb9 [K03204]
- D11S_2352: P-type conjugative transfer protein VirB9 [K03204]
- D11S_2285: TriE protein [K03201]
- D11S_2355: TriE protein [K03201]
- D11S_2287: CmgB8 [K03203]
- D11S_2353: CmgB8 [K03203]
- D11S_2289: conjugal transfer protein TrbI/VirB10 [K03195]
- D11S_2351: conjugal transfer protein TrbI/VirB10 [K03195]
- D11S_2282: ATPase [K03199; EC 7.4.2.8]
- D11S_2358: hypothetical protein [K03199; EC 7.4.2.8]
- D11S_2290: ATPase [K03196; EC 7.4.2.8]
- D11S_2350: ATPase [K03196; EC 7.4.2.8]
- D11S_2293: conjugal transfer protein TraG/VirD4 [K03205; EC 7.4.2.8]
- D11S_2349: ATPase [K03205; EC 7.4.2.8]
